MapMan bin: Solute transport > carrier-mediated transport > MC-type solute transporter
Species: Galdieria sulphuraria
Database: MapMan bin assignment (Mercator4 X4, Ensembl Plants 39)
Identifier: 24.2.13
Parent bin: Solute transport > carrier-mediated transport

Genes assigned to this bin (35):
- Gasu_01440 (mitochondrial carrier (BOU / S-adenosylmethionine carrier))
- Gasu_08990 (mitochondrial carrier (BOU / S-adenosylmethionine carrier))
- Gasu_09210 (mitochondrial carrier, putative)
- Gasu_10280 (mitochondrial carrier (BOU / S-adenosylmethionine carrier))
- Gasu_13170 (mitochondrial carrier)
- Gasu_13420 (mitochondrial carrier (BOU / S-adenosylmethionine carrier))
- Gasu_14130 (mitochondrial carrier (BOU / S-adenosylmethionine carrier))
- Gasu_14750 (mitochondrial carrier (BOU / S-adenosylmethionine carrier))
- Gasu_16020 (mitochondrial carrier)
- Gasu_17750 (mitochondrial carrier)
- Gasu_19050 (mitochondrial carrier, phosphate carrier)
- Gasu_19960 (mitochondrial carrier, adenine nucleotidetranslocator)
- Gasu_20540 (mitochondrial carrier (BOU / S-adenosylmethionine carrier))
- Gasu_27310 (mitochondrial carrier (BOU / S-adenosylmethionine carrier))
- Gasu_34060 (mitochondrial carrier (BOU / S-adenosylmethionine carrier))
- Gasu_34210 (mitochondrial carrier, adenine nucleotidetranslocator)
- Gasu_35490 (mitochondrial carrier)
- Gasu_35930 (mitochondrial carrier, phosphate carrier)
- Gasu_38480 (mitochondrial carrier)
- Gasu_41110 (mitochondrial carrier)
- Gasu_41610 (mitochondrial carrier (BOU / S-adenosylmethionine carrier))
- Gasu_42670 (mitochondrial carrier)
- Gasu_45200 (mitochondrial carrier (BOU / S-adenosylmethionine carrier))
- Gasu_45710 (mitochondrial carrier, adenine nucleotidetranslocator)
- Gasu_45820 (mitochondrial carrier (BOU / S-adenosylmethionine carrier))
- Gasu_46110 (mitochondrial carrier)
- Gasu_46870 (mitochondrial carrier, iron import)
- Gasu_46890 (mitochondrial carrier, oxoglutarate:malate antiporter)
- Gasu_48240 (mitochondrial carrier (BOU / S-adenosylmethionine carrier))
- Gasu_48560 (mitochondrial carrier (BOU / S-adenosylmethionine carrier))
- Gasu_56610 (mitochondrial carrier, oxoglutarate:malate antiporter)
- Gasu_56950 (mitochondrial carrier (BOU / S-adenosylmethionine carrier))
- Gasu_60920 (mitochondrial carrier, iron import)
- Gasu_60950 (mitochondrial carrier, iron import)
- Gasu_61830 (mitochondrial carrier)
